GMP biosynthesis in Thraustotheca clavata

Class: Purine metabolism. Proteins placed by automatic annotation (unreviewed entries).

Sub-pathway: GMP from XMP (L-Gln route)
Step 1 of 1: GMP synthase (glutamine-hydrolyzing) (EC 6.3.5.2). Genes: THRCLA_22060 (A0A1V9ZDE9)
  XMP + L-glutamine + ATP + H2O = GMP + L-glutamate + AMP + diphosphate + 2 H(+) [RHEA:11680]
